zymosterol biosynthesis in Microchloropsis gaditana
Subsystem of 16bestgem Nannochloropsis gaditana, a genome-scale metabolic model of Microchloropsis gaditana. It holds 4 reactions and 3 genes.

reaction | equation | compartment | EC | gene rule | PMID
RXN-13709: 4-methylsterol monooxygenase | 4α-methyl-zymosterol + 3 dioxygen + 6 a ferrocytochrome b5 + 5 H+ → 4α-carboxy-5α-cholesta-8,24-dien-3β-ol + 6 a ferricytochrome b5 + 4 H2O | cytosol | - | Naga_100030g32 | -
RXN3O-130: Lanosterol,NADPH:oxygen oxidoreductase (14-methyl cleaving) | lanosterol + 3 dioxygen + 3 a reduced [NADPH-hemoprotein reductase] → 4,4-dimethyl-5-α-cholesta-8,14,24-trien-3-β-ol + formate + 3 an oxidized [NADPH-hemoprotein reductase] + 4 H2O + H+ | cytosol | - | Naga_100403g3 | -
RXN66-306: 14-demethyllanosterol Δ14 reductase | 4,4-dimethyl-5-α-cholesta-8,14,24-trien-3-β-ol + NADPH + H+ → 14-demethyllanosterol + NADP+ | cytosol | - | Naga_100010g9 | -
RXN-13712 | 14-demethyllanosterol + 3 dioxygen + 6 a ferrocytochrome b5 + 5 H+ → 4α-carboxy-4β-methyl-5α-cholesta-8,24-dien-3β-ol + 6 a ferricytochrome b5 + 4 H2O | cytosol | - | Naga_100030g32 | -

Genes: Naga_100030g32, Naga_100403g3, Naga_100010g9